Adenosylcobalamin biosynthesis in Caenimonas sedimenti

Class: Cofactor biosynthesis. Proteins placed by automatic annotation (unreviewed entries).

Sub-pathway: adenosylcobalamin from cob(II)yrinate a,c-diamide
Step 2 of 7: corrinoid adenosyltransferase (EC 2.5.1.17). Genes: cobO (FN976_09360, A0A562ZTG2)
  2 cob(II)yrinate a,c diamide + reduced [electron-transfer flavoprotein] + 2 ATP = 2 adenosylcob(III)yrinate a,c-diamide + 2 triphosphate + oxidized [electron-transfer flavoprotein] + 3 H(+) [RHEA:11528]
  2 cob(II)alamin + reduced [electron-transfer flavoprotein] + 2 ATP = 2 adenosylcob(III)alamin + 2 triphosphate + oxidized [electron-transfer flavoprotein] + 3 H(+) [RHEA:28671]
Step 5 of 7: adenosylcobinamide-phosphate guanylyltransferase (EC 2.7.7.62); adenosylcobinamide kinase (EC 2.7.1.156). Genes: FN976_09375 (A0A562ZT47)
  adenosylcob(III)inamide phosphate + GTP + H(+) = adenosylcob(III)inamide-GDP + diphosphate [RHEA:22712]
  adenosylcob(III)inamide + ATP = adenosylcob(III)inamide phosphate + ADP + H(+) [RHEA:15769]
  adenosylcob(III)inamide + GTP = adenosylcob(III)inamide phosphate + GDP + H(+) [RHEA:15765]
Step 7 of 7: adenosylcobinamide-GDP ribazoletransferase (EC 2.7.8.26). Genes: cobS (FN976_23620, A0A562ZJ94)
  alpha-ribazole + adenosylcob(III)inamide-GDP = adenosylcob(III)alamin + GMP + H(+) [RHEA:16049]
  alpha-ribazole 5'-phosphate + adenosylcob(III)inamide-GDP = adenosylcob(III)alamin 5'-phosphate + GMP + H(+) [RHEA:23560]

Not placed at a step:
Other members. Genes: cobQ (FN976_09345, A0A562ZSJ4), cobD (FN976_09355, A0A562ZTW1), cobD (FN976_02595, A0A562ZY99)
